# Nucleotide metabolism > purines > ribonucleotide (RN) anabolism > formylglycinamidine RN synthase

Organism: Pisum sativum
Source: MapMan bin assignment (PLAZA 5.0)

Genes assigned to this bin (1):
- Psat7g023040

Identifier: 6.1.1.4
Parent bin: Nucleotide metabolism > purines > ribonucleotide (RN) anabolism
